Organism: Rattus norvegicus (translated from human by orthology)

Regulation collected from pathway and interaction resources:
1. Phosphorylation at Ser534 by Cdk1 [PhosphoSite, SIGNOR; PMID 19107194]; Ccnb1 [SIGNOR; PMID 19107194]

Target: XP+003753523
Identifier: XP_003753523